# DNA damage response > DNA damage sensing and signalling > DNA damage checkpoint activation

Organism: Tarenaya hassleriana
Source: MapMan bin assignment (PLAZA 5.0)

DNA damage response > DNA damage sensing and signalling > DNA damage checkpoint activation > ATR-ATRIP DNA damage sensor complex (2):
- THA.LOC104798454
- THA.LOC104824750

DNA damage response > DNA damage sensing and signalling > DNA damage checkpoint activation > 9-1-1 DNA damage sensor complex (3):
THA.LOC104798334 THA.LOC104818016 THA.LOC104818713

DNA damage response > DNA damage sensing and signalling > DNA damage checkpoint activation > checkpoint activation factor (MEI1) (3):
THA.LOC104810225, THA.LOC104800232, THA.LOC104813680

Identifier: 14.1.3
Parent bin: DNA damage response > DNA damage sensing and signalling
Child terms with annotated genes: DNA damage response > DNA damage sensing and signalling > DNA damage checkpoint activation > ATR-ATRIP DNA damage sensor complex (2); DNA damage response > DNA damage sensing and signalling > DNA damage checkpoint activation > 9-1-1 DNA damage sensor complex (3); DNA damage response > DNA damage sensing and signalling > DNA damage checkpoint activation > checkpoint activation factor (MEI1) (3)
